EMBL GEMs Pseudosphingobacterium domesticum DSM 18733: Glycine, serine and threonine metabolism
Organism: Pseudosphingobacterium domesticum DSM 18733
3 reactions and 3 genes.
The model file names no subsystems; reactions are grouped by the subsystem or pathway that their identifiers have in BiGG, VMH, KEGG or MetaCyc, so a group may be only a fragment of its pathway.

- Betaine aldehyde + H2O + NAD+ => Glycine betaine + 2 H+ + NADH in the cytosol. Betaine-aldehyde dehydrogenase (EC 1.2.1.8), encoded by WP_093323662.1 or WP_093326612.1.
- Hydrogen sulfide + L-Serine => L-Cysteine + H2O in the cytosol. L-cysteine (EC 4.2.1.22), encoded by WP_093319016.1.
- Glycine + H+ + Lipoylprotein => CO2 + S Aminomethyldihydrolipoylprotein in the cytosol. Glycine-cleavage complex (EC 1.4.4.2), no gene assigned.

Genes: WP_093323662.1, WP_093326612.1, WP_093319016.1